One subsystem of fwgem Scytosiphon promiscuus MALE, a genome-scale metabolic model of Scytosiphon promiscuus: 4 reactions and 20 genes.

1. 5-Phospho-D-ribosylamine:glycine ligase (ADP-forming)
   5-phospho-β-D-ribosylamine + ATP + glycine → H+ + ADP + phosphate + N1-(5-phospho-β-D-ribosyl)glycinamide  (cytosol)
   Genes: (S_promiscuus_M_contig5_14452_1) or (S_promiscuus_M_contig21_5994_1) or (S_promiscuus_M_contig4_12005_1)

2. 2-(Formamido)-N1-(5-phosphoribosyl)acetamidine cyclo-ligase
   ATP + 2-(formamido)-N1-(5-phospho-β-D-ribosyl)acetamidine → H+ + ADP + phosphate + 5-amino-1-(5-phospho-β-D-ribosyl)imidazole  (cytosol)
   Genes: (S_promiscuus_M_contig5_14452_1) or (S_promiscuus_M_contig21_5994_1) or (S_promiscuus_M_contig4_12005_1)

3. 5'-Phosphoribosylformylglycinamide:L-glutamine amido-ligase
   N2-formyl-N1-(5-phospho-β-D-ribosyl)glycinamide + ATP + L-glutamine + H2O → H+ + L-glutamate + ADP + phosphate + 2-(formamido)-N1-(5-phospho-β-D-ribosyl)acetamidine  (cytosol)
   Genes: (S_promiscuus_M_contig10_1049_1) or (S_promiscuus_M_contig26_7809_1)

4. amidophosphoribosyltransferase
   5-phospho-β-D-ribosylamine + diphosphate + L-glutamate ⇌ 5-phospho-α-D-ribose 1-diphosphate + L-glutamine + H2O  (cytosol)
   Genes: (S_promiscuus_M_contig8_17947_1) or (S_promiscuus_M_contig23_6640_1) or (S_promiscuus_M_contig26_7791_1) or (S_promiscuus_M_contig57_15764_1) or (S_promiscuus_M_contig93_19165_1) or (S_promiscuus_M_contig77_17803_1) or (S_promiscuus_M_contig23_6612_1) or (S_promiscuus_M_contig23_6611_1) or (S_promiscuus_M_contig23_6616_1) or (S_promiscuus_M_contig33_10571_1) or (S_promiscuus_M_contig93_19161_1) or (S_promiscuus_M_contig23_6610_1) or (S_promiscuus_M_contig33_10569_1) or (S_promiscuus_M_contig77_17775_1) or (S_promiscuus_M_contig13_2584_1)

Genes: S_promiscuus_M_contig5_14452_1, S_promiscuus_M_contig21_5994_1, S_promiscuus_M_contig4_12005_1, S_promiscuus_M_contig10_1049_1, S_promiscuus_M_contig26_7809_1, S_promiscuus_M_contig8_17947_1, S_promiscuus_M_contig23_6640_1, S_promiscuus_M_contig26_7791_1, S_promiscuus_M_contig57_15764_1, S_promiscuus_M_contig93_19165_1, S_promiscuus_M_contig77_17803_1, S_promiscuus_M_contig23_6612_1, S_promiscuus_M_contig23_6611_1, S_promiscuus_M_contig23_6616_1, S_promiscuus_M_contig33_10571_1, S_promiscuus_M_contig93_19161_1, S_promiscuus_M_contig23_6610_1, S_promiscuus_M_contig33_10569_1, S_promiscuus_M_contig77_17775_1, S_promiscuus_M_contig13_2584_1

Subsystem: superpathway of 5-aminoimidazole ribonucleotide biosynthesis